FMN biosynthesis in Sinorhizobium sojae CCBAU 05684

Class: Cofactor biosynthesis. Proteins placed by automatic annotation (unreviewed entries).

Sub-pathway: FMN from riboflavin (ATP route)
Step 1 of 1: riboflavin kinase (EC 2.7.1.26); FAD synthase (EC 2.7.7.2). Genes: SJ05684_c03970 (A0A249P7G8)
  riboflavin + ATP = FMN + ADP + H(+) [RHEA:14357]
  FMN + ATP + H(+) = FAD + diphosphate [RHEA:17237]
